Glyoxylate cycle in Thermoflavimicrobium dichotomicum

Class: Carbohydrate metabolism. Proteins placed by automatic annotation (unreviewed entries).

Sub-pathway: (S)-malate from isocitrate
Step 2 of 2: malate synthase (EC 2.3.3.9). Genes: SAMN05421852_102366 (A0A1I3LYT6)
  glyoxylate + acetyl-CoA + H2O = (S)-malate + CoA + H(+) [RHEA:18181]
